Organism: Solanum lycopersicum
Source: MapMan bin assignment (MapMan store resource 539)

Translocator (2):
Solyc01g010350, Solyc10g008980

MapMan bin: Carbohydrate metabolism > sucrose metabolism > triose-phosphate translocation
Identifier: 3.1.1
Parent bin: Carbohydrate metabolism > sucrose metabolism
Child terms with annotated genes: Carbohydrate metabolism > sucrose metabolism > triose-phosphate translocation > triose phosphate:phosphate translocator (2)
